A KEGG organism pathway
Organism: Shewanella benthica (Prokaryotes > Bacteria > other Gammaproteobacteria > Shewanella)
Derived from the reference map by orthology, which does not show that the pathway is active here.

[Reaction sequence 1]
(1) L-Glutamate => L-Glutamyl-tRNA(Glu). tRNA(Glu) + L-Glutamate + ATP <=> L-Glutamyl-tRNA(Glu) + Diphosphate + AMP (R05578, EC 6.1.1.17). Catalysed by glutamyl-tRNA synthetase: gltX (SHEWBE_3451).
(2) L-Glutamyl-tRNA(Glu) => (S)-4-Amino-5-oxopentanoate. L-Glutamyl-tRNA(Glu) + NADPH + H+ <=> (S)-4-Amino-5-oxopentanoate + tRNA(Glu) + NADP+ (R04109, EC 1.2.1.70). Catalysed by glutamyl-tRNA reductase: hemA (SHEWBE_4008).
(3) (S)-4-Amino-5-oxopentanoate => 5-Aminolevulinate. 5-Aminolevulinate <=> (S)-4-Amino-5-oxopentanoate (R02272, EC 5.4.3.8). Catalysed by glutamate-1-semialdehyde 2,1-aminomutase: hemL (SHEWBE_1583).
(4) 5-Aminolevulinate => Porphobilinogen. 2 5-Aminolevulinate <=> Porphobilinogen + 2 H2O (R00036, EC 4.2.1.24). Catalysed by porphobilinogen synthase: hemB (SHEWBE_4491).
(5) Porphobilinogen => Hydroxymethylbilane. 4 Porphobilinogen + H2O <=> Hydroxymethylbilane + 4 Ammonia (R00084, EC 2.5.1.61). Catalysed by hydroxymethylbilane synthase: hemC (SHEWBE_4519).
(6) Hydroxymethylbilane => Uroporphyrinogen III. Hydroxymethylbilane <=> Uroporphyrinogen III + H2O (R03165, EC 4.2.1.75). Catalysed by uroporphyrinogen-III synthase: SHEWBE_4520.
(7) Uroporphyrinogen III => Coproporphyrinogen III. Uroporphyrinogen III <=> Coproporphyrinogen III + 4 CO2 (R03197, EC 4.1.1.37). Catalysed by uroporphyrinogen decarboxylase: hemE (SHEWBE_0057).
(8) Coproporphyrinogen III => Protoporphyrinogen IX. Coproporphyrinogen III + Oxygen <=> Protoporphyrinogen IX + 2 CO2 + 2 H2O (R03220, EC 1.3.3.3). Catalysed by coproporphyrinogen III oxidase: hemF (SHEWBE_0631). Alternatively: Coproporphyrinogen III + 2 S-Adenosyl-L-methionine <=> Protoporphyrinogen IX + 2 CO2 + 2 L-Methionine + 2 5'-Deoxyadenosine (R06895, EC 1.3.98.3). Catalysed by oxygen-independent coproporphyrinogen III oxidase: SHEWBE_0104, hemN (SHEWBE_0667).
(9) Protoporphyrinogen IX => Protoporphyrin. Protoporphyrinogen IX + 3 Quinone <=> Protoporphyrin + 3 Hydroquinone (R09489, EC 1.3.5.3). Catalysed by menaquinone-dependent protoporphyrinogen oxidase: SHEWBE_4279, hemG (SHEWBE_0601), SHEWBE_0603.
(10) Protoporphyrin => Heme. Protoporphyrin + Fe2+ <=> Heme + 2 H+ (R00310, EC 4.98.1.1). Catalysed by protoporphyrin/coproporphyrin ferrochelatase: hemH (SHEWBE_3222).

[Reaction sequence 2]
(1) Cob(II)yrinate a,c diamide => Adenosyl cobyrinate a,c diamide. 2 ATP + 2 Cob(II)yrinate a,c diamide + [Reduced NADPH---hemoprotein reductase] <=> 2 Triphosphate + 2 Adenosyl cobyrinate a,c diamide + [Oxidized NADPH---hemoprotein reductase] (R12184, EC 2.5.1.17). Catalysed by cob(I)alamin adenosyltransferase: btuR (SHEWBE_1382).
(2) Adenosyl cobyrinate a,c diamide => Adenosyl cobyrinate hexaamide. Adenosyl cobyrinate a,c diamide + 4 L-Glutamine + 4 ATP + 4 H2O <=> Adenosyl cobyrinate hexaamide + 4 L-Glutamate + 4 Orthophosphate + 4 ADP (R05225, EC 6.3.5.10). Catalysed by adenosylcobyric acid synthase: cobQ (SHEWBE_1381).
(3) Adenosyl cobyrinate hexaamide => Adenosyl cobinamide. ATP + Adenosyl cobyrinate hexaamide + (R)-1-Aminopropan-2-ol <=> ADP + Orthophosphate + Adenosyl cobinamide (R07302, EC 6.3.1.10). Catalysed by adenosylcobinamide-phosphate synthase: SHEWBE_1604.
(4) Adenosyl cobinamide => Adenosyl cobinamide phosphate. Adenosyl cobinamide + ATP <=> Adenosyl cobinamide phosphate + ADP (R05221, EC 2.7.1.156). Catalysed by adenosylcobinamide kinase / adenosylcobinamide-phosphate guanylyltransferase: cobP (SHEWBE_1380). Alternatively: Adenosyl cobinamide + GTP <=> Adenosyl cobinamide phosphate + GDP (R06558, EC 2.7.1.156). Catalysed by adenosylcobinamide kinase / adenosylcobinamide-phosphate guanylyltransferase: cobP.
- Alternative to steps 3-4: Adenosyl cobyrinate hexaamide => Adenosyl cobinamide phosphate. Adenosyl cobyrinate hexaamide + D-1-Aminopropan-2-ol O-phosphate + ATP <=> Adenosyl cobinamide phosphate + ADP + Orthophosphate (R06529, EC 6.3.1.10). Catalysed by adenosylcobinamide-phosphate synthase: SHEWBE_1604.
(5) Adenosyl cobinamide phosphate => Adenosine-GDP-cobinamide. Adenosyl cobinamide phosphate + GTP <=> Adenosine-GDP-cobinamide + Diphosphate (R05222, EC 2.7.7.62). Catalysed by adenosylcobinamide kinase / adenosylcobinamide-phosphate guanylyltransferase: cobP.
(6) New starting compound: Dimethylbenzimidazole => N1-(5-Phospho-alpha-D-ribosyl)-5,6-dimethylbenzimidazole. Nicotinate D-ribonucleotide + Dimethylbenzimidazole <=> Nicotinate + N1-(5-Phospho-alpha-D-ribosyl)-5,6-dimethylbenzimidazole + H+ (R04148, EC 2.4.2.21). Catalysed by nicotinate-nucleotide--dimethylbenzimidazole phosphoribosyltransferase: cobT (SHEWBE_1378).
(7) N1-(5-Phospho-alpha-D-ribosyl)-5,6-dimethylbenzimidazole => alpha-Ribazole. N1-(5-Phospho-alpha-D-ribosyl)-5,6-dimethylbenzimidazole + H2O <=> alpha-Ribazole + Orthophosphate (R04594, EC 3.1.3.73). Catalysed by alpha-ribazole phosphatase: SHEWBE_1373.
(8) Adenosine-GDP-cobinamide + alpha-Ribazole => Cobamide coenzyme. Cobamide coenzyme + GMP <=> Adenosine-GDP-cobinamide + alpha-Ribazole (R05223, EC 2.7.8.26). Catalysed by adenosylcobinamide-GDP ribazoletransferase: cobS (SHEWBE_1379).

[Reaction sequence 3 (genes listed for only part of it)]
(1) L-Glutamyl-tRNA(Glu) => (S)-4-Amino-5-oxopentanoate. Reaction R04109 (hemA), as in step 2 of reaction sequence 1.
(2) (S)-4-Amino-5-oxopentanoate => 5-Aminolevulinate. Reaction R02272 (hemL), as in step 3 of reaction sequence 1.
(3) 5-Aminolevulinate => Porphobilinogen. Reaction R00036 (hemB), as in step 4 of reaction sequence 1.
(4) Porphobilinogen => Hydroxymethylbilane. Reaction R00084 (hemC), as in step 5 of reaction sequence 1.
(5) Hydroxymethylbilane => Uroporphyrinogen III. Reaction R03165 (SHEWBE_4520), as in step 6 of reaction sequence 1.
(6) Uroporphyrinogen III => Precorrin 2. 2 S-Adenosyl-L-methionine + Uroporphyrinogen III <=> 2 S-Adenosyl-L-homocysteine + Precorrin 2 (R03194, EC 2.1.1.107). Catalysed by uroporphyrin-III C-methyltransferase: SHEWBE_3139, SHEWBE_4286; uroporphyrin-III C-methyltransferase: SHEWBE_4521.
(7) Precorrin 2 => Sirohydrochlorin. Precorrin 2 + NAD+ <=> Sirohydrochlorin + NADH + H+ (R03947, EC 1.3.1.76). Catalysed by precorrin-2 dehydrogenase: SHEWBE_3416.
(8) Sirohydrochlorin => Siroheme. Reaction R02864. No gene is listed for this step.

[Further reactions]
- Coproporphyrin III => Fe-coproporphyrin III. Fe-coproporphyrin III + 2 H+ <=> Coproporphyrin III + Fe2+ (R11329, EC 4.99.1.9). Catalysed by protoporphyrin/coproporphyrin ferrochelatase: hemH.
- Cob(I)yrinate a,c diamide => Adenosyl cobyrinate a,c diamide. Cob(I)yrinate a,c diamide + ATP <=> Adenosyl cobyrinate a,c diamide + Triphosphate (R05220, EC 2.5.1.17). Catalysed by cob(I)alamin adenosyltransferase: btuR.
- Uroporphyrinogen I => Coproporphyrinogen I. Uroporphyrinogen I <=> Coproporphyrinogen I + 4 CO2 (R04972, EC 4.1.1.37). Catalysed by uroporphyrinogen decarboxylase: hemE.
- Fe2+ => Fe3+. Oxygen + 4 Fe2+ + 4 H+ <=> 4 Fe3+ + 2 H2O (R00078, EC 1.16.3.1). Catalysed by bacterioferritin: bfr (SHEWBE_2702), bfr (SHEWBE_2703), bfr (SHEWBE_3966), bfr (SHEWBE_3967).
- Heme => Heme O. Heme + H2O + trans,trans-Farnesyl diphosphate <=> Heme O + Diphosphate (R07411, EC 2.5.1.141). Catalysed by heme o synthase: cyoE (SHEWBE_0758).
- Heme O => Heme A. Heme O + H2O + 2 Acceptor <=> Heme A + 2 Reduced acceptor (R07412, EC 1.17.99.9). Catalysed by heme a synthase: SHEWBE_0759.
- Heme => Biliverdin-IX-delta + Fe2+. Heme + 3 Reduced acceptor + 3 Oxygen <=> Biliverdin-IX-delta + CO + Fe2+ + 3 Acceptor + 3 H2O (R11816, EC 1.14.99.58). Catalysed by heme oxygenase (biliverdin-IX-beta and delta-forming): SHEWBE_1319.
- Heme => Biliverdin-IX-beta + Fe2+. Heme + 3 Reduced acceptor + 3 Oxygen <=> Biliverdin-IX-beta + CO + Fe2+ + 3 Acceptor + 3 H2O (R11817, EC 1.14.99.58). Catalysed by heme oxygenase (biliverdin-IX-beta and delta-forming): SHEWBE_1319.
- Cob(I)alamin => Cobamide coenzyme. ATP + Cob(I)alamin <=> Triphosphate + Cobamide coenzyme (R01492, EC 2.5.1.17). Catalysed by cob(I)alamin adenosyltransferase: btuR.
- Cobinamide => Adenosyl cobinamide. ATP + Cobinamide <=> Triphosphate + Adenosyl cobinamide (R07268, EC 2.5.1.17). Catalysed by cob(I)alamin adenosyltransferase: btuR.

The pathway described above: Porphyrin metabolism - Shewanella benthica
KEGG pathway sbk00860
Class: Metabolism > Metabolism of cofactors and vitamins

[Modules complete in this genome]
- Heme biosynthesis, plants and bacteria, glutamate => heme (M00121)
- Cobalamin biosynthesis, cobyrinate a,c-diamide => cobalamin (M00122)
